Target: Scpep1
Organism: Mus musculus (translated from human by orthology)
Identifier: Q920A5
Protein name: Retinoid-inducible serine carboxypeptidase

Regulation collected from pathway and interaction resources:
- Foxp3 (Forkhead box protein P3) regulates transcription of Scpep1 [HTRIdb; PMID 20554955]